Organism: Oryza sativa ssp. japonica
Source: MapMan bin assignment (PLAZA 5.0)

Genes assigned to this bin (1):
- LOC107275865 (quinolinate synthase, chloroplastic)

MapMan bin: Coenzyme metabolism > NAD/NADP biosynthesis > de-novo pathway > quinolinate synthase
Identifier: 7.9.1.2
Parent bin: Coenzyme metabolism > NAD/NADP biosynthesis > de-novo pathway
